Entner-Doudoroff pathway in Eleftheria terrae P9846-PB

Genome GCF_030419005.1 (Betaproteobacteria); 1 of 1 orthologous groups present.

- Eda, 2-keto-3-deoxy-6-phosphogluconate aldolase (COG0800; EC 4.1.2.14): N7L95_RS12650 (WP_301255603.1, 218 aa), N7L95_RS21965 (WP_301257378.1, 207 aa)
